# Photosynthesis > photorespiration > glycerate:glycolate transporter

Organism: Lonicera japonica
Source: MapMan bin assignment (PLAZA 5.0)

Genes assigned to this bin (1):
- Lj8A318T44

Identifier: 1.3.8
Parent bin: Photosynthesis > photorespiration
